One subsystem of Gut microbiome atlas model msp_1958, a genome-scale metabolic model of unclassified Sutterellaceae (metagenomic species pangenome msp_1958): 9 reactions.
The model file names no subsystems; reactions are grouped by the subsystem or pathway that their identifiers have in BiGG, VMH, KEGG or MetaCyc, so a group may be only a fragment of its pathway.

1. ATP:D-ribose 5-phosphotransferase, EC 2.7.1.15
   ATP + D-Ribose -> ADP + ribose-5-phosphate  (cytosol)

2. ATP:D-ribose-5-phosphate pyrophosphotransferase, EC 2.7.6.1
   ATP + ribose-5-phosphate -> AMP + PRPP  (cytosol)

3. D-Ribose-5-phosphate ketol-isomerase, EC 5.3.1.6
   ribose-5-phosphate <-> D-Ribulose5-phosphate  (cytosol)

4. D-Ribulose-5-phosphate 3-epimerase, EC 5.1.3.1
   D-Ribulose5-phosphate <-> D-Xylulose5-phosphate  (cytosol)

5. D-Ribose 1,5-phosphomutase, EC 5.4.2.2, 5.4.2.7
   Ribose 1-phosphate <-> ribose-5-phosphate  (cytosol)

6. ATP:2-dehydro-3-deoxy-D-gluconate 6-phosphotransferase, EC 2.7.1.45
   ATP + 2-keto-3-deoxygluconate -> ADP + 2-Keto-3-deoxy-6-phosphogluconate  (cytosol)

7. Sedoheptulose-7-phosphate:D-glyceraldehyde-3-phosphate, EC 2.2.1.1
   Glyceraldehyde3-phosphate + Sedoheptulose7-phosphate -> ribose-5-phosphate + D-Xylulose5-phosphate  (cytosol)

8. ATP:D-Gluconate 6-phosphotransferase, EC 2.7.1.12
   ATP + GLCN -> ADP + 6-Phospho-D-gluconate  (cytosol)

9. glycerate kinase, EC 2.7.1.31
   ATP + Glycerate -> ADP + 2-Phospho-D-glycerate  (cytosol)

Subsystem: Pentose phosphate pathway